A KEGG organism pathway
Organism: Collinsella stercoris (Prokaryotes > Bacteria > Actinomycetota > Collinsella)
Genes are placed on KEGG's reference pathway by orthology. The organism may not use every step.

## Reaction sequence 1
1) D-Glucose 1-phosphate => dTDP-glucose. dTTP + D-Glucose 1-phosphate <=> Diphosphate + dTDP-glucose (R02328, EC 2.7.7.24). Catalysed by glucose-1-phosphate thymidylyltransferase: rfbA (LK434_02585), rfbA (LK434_02745).
2) dTDP-glucose => dTDP-4-oxo-6-deoxy-D-glucose. dTDP-glucose <=> dTDP-4-oxo-6-deoxy-D-glucose + H2O (R06513, EC 4.2.1.46). Catalysed by dTDP-glucose 4,6-dehydratase: rfbB (LK434_02590), rfbB (LK434_02770).
3) dTDP-4-oxo-6-deoxy-D-glucose <=> dTDP-4-dehydro-beta-L-rhamnose (R06514, EC 5.1.3.13). Catalysed by dTDP-4-dehydrorhamnose 3,5-epimerase/reductase: LK434_02595, LK434_02775.
4) dTDP-4-dehydro-beta-L-rhamnose => dTDP-L-rhamnose. dTDP-L-rhamnose + NADP+ <=> dTDP-4-dehydro-beta-L-rhamnose + NADPH + H+ (R02777, EC 1.1.1.133). Catalysed by dTDP-4-dehydrorhamnose 3,5-epimerase/reductase: LK434_02595, LK434_02775.

## Reaction sequence 2
1) UDP-N-acetyl-alpha-D-glucosamine => UDP-2-acetamido-2,6-dideoxy-beta-L-arabino-hexos-4-ulose. UDP-N-acetyl-alpha-D-glucosamine <=> UDP-2-acetamido-2,6-dideoxy-beta-L-arabino-hexos-4-ulose + H2O (R09697, EC 4.2.1.115). Catalysed by UDP-N-acetylglucosamine 4,6-dehydratase: LK434_09625.
2) UDP-2-acetamido-2,6-dideoxy-beta-L-arabino-hexos-4-ulose <=> UDP-2-acetamido-2,6-dideoxy-beta-L-lyxo-4-hexulose (R12553, EC 1.1.1.367). Catalysed by UDP-2-acetamido-2,6-beta-L-arabino-hexul-4-ose reductase: LK434_09630.
3) UDP-2-acetamido-2,6-dideoxy-beta-L-lyxo-4-hexulose => UDP-2-acetamido-2,6-dideoxy-beta-L-talose. UDP-2-acetamido-2,6-dideoxy-beta-L-lyxo-4-hexulose + NADPH + H+ <=> UDP-2-acetamido-2,6-dideoxy-beta-L-talose + NADP+ (R12552, EC 1.1.1.367). Catalysed by UDP-2-acetamido-2,6-beta-L-arabino-hexul-4-ose reductase: LK434_09630.
4) UDP-2-acetamido-2,6-dideoxy-beta-L-talose <=> UDP-N-acetyl-beta-L-fucosamine (R10676, EC 5.1.3.28). Catalysed by UDP-N-acetyl-L-fucosamine synthase: LK434_09635.

## Further reactions
- D-Glucose 1-phosphate <=> UDP-glucose. UTP + D-Glucose 1-phosphate <=> Diphosphate + UDP-glucose (R00289, EC 2.7.7.9). Catalysed by UTP--glucose-1-phosphate uridylyltransferase: LK434_05330.
- N-Acetyl-alpha-D-glucosamine 1-phosphate => UDP-N-acetyl-alpha-D-glucosamine. UTP + N-Acetyl-alpha-D-glucosamine 1-phosphate <=> Diphosphate + UDP-N-acetyl-alpha-D-glucosamine (R00416, EC 2.7.7.23). Catalysed by bifunctional UDP-N-acetylglucosamine pyrophosphorylase / glucosamine-1-phosphate N-acetyltransferase: glmU (LK434_08370).

## Other genes on the map
- galE (LK434_09230): UDP-glucose 4-epimerase GalE [K01784; EC 5.1.3.2]
- glf (LK434_04790): UDP-galactopyranose mutase [K01854; EC 5.4.99.9]
- LK434_00110: class I mannose-6-phosphate isomerase [K01809; EC 5.3.1.8]

## Compounds on the reference map, across all species
UDP-glucose; UDP-N-acetyl-alpha-D-glucosamine; UDP-alpha-D-galactose; D-Fructose 6-phosphate; GDP-mannose; D-Glucose 1-phosphate; CMP-N-acetylneuraminate; UDP-glucuronate; UDP-N-acetyl-D-galactosamine; N-Acetylneuraminate; D-Mannose 6-phosphate; GDP-L-fucose; CDP-glucose; UDP-D-galacturonate; D-Mannose 1-phosphate; N-Acetyl-D-mannosamine; dTDP-4-dehydro-beta-L-rhamnose; dTDP-glucose; UDP-N-acetyl-D-mannosamine; CDP-4-dehydro-6-deoxy-D-glucose; GDP-4-dehydro-6-deoxy-D-mannose; CDP-abequose; UDP-L-iduronate; GDP-6-deoxy-D-talose; GDP-6-deoxy-D-mannose; dTDP-6-deoxy-beta-L-talose; dTDP-L-rhamnose; CDP-3,6-dideoxy-D-glucose; CDP-3,6-dideoxy-D-mannose; UDP-alpha-D-galactofuranose; dTDP-4-amino-4,6-dideoxy-D-glucose; CDP-4-dehydro-3,6-dideoxy-D-glucose; dTDP-4-amino-4,6-dideoxy-D-galactose; N-Acetyl-alpha-D-glucosamine 1-phosphate; UDP-N-acetyl-2-amino-2-deoxy-D-glucuronate; UDP-2-acetamido-4-dehydro-2,6-dideoxyglucose; UDP-2-acetamido-4-amino-2,4,6-trideoxy-alpha-D-glucose; dTDP-4-acetamido-4,6-dideoxy-D-glucose; UDP-N-acetyl-D-mannosaminouronate; dTDP-D-fucose; dTDP-4-oxo-6-deoxy-D-glucose; dTDP-3-oxo-6-deoxy-D-glucose; dTDP-3-amino-3,6-dideoxy-D-glucose; UDP-N-acetyl-D-galactosaminuronic acid; CDP-4-dehydro-3,6-dideoxy-D-glucose epimer; CDP-ascarylose; UDP-2,3-diacetamido-2,3-dideoxy-alpha-D-glucuronate; UDP-2,3-diacetamido-2,3-dideoxy-alpha-D-mannuronate; UDP-2-acetamido-2,6-dideoxy-beta-L-arabino-hexos-4-ulose; dTDP-3-amino-3,6-dideoxy-alpha-D-galactopyranose; dTDP-3-dehydro-6-deoxy-alpha-D-galactopyranose; UDP-4-amino-4,6-dideoxy-N-acetyl-beta-L-altrosamine; UDP-2,4-bis(acetamido)-2,4,6-trideoxy-beta-L-altropyranose; 2,4-Bis(acetamido)-2,4,6-trideoxy-beta-L-altropyranose; Pseudaminic acid; CMP-pseudaminic acid; dTDP-3-acetamido-3,6-dideoxy-alpha-D-galactopyranose; UDP-2-acetamido-3-amino-2,3-dideoxy-alpha-D-glucuronate; UDP-2-acetamido-2-deoxy-alpha-D-ribo-hex-3-uluronate; dTDP-4-acetamido-4,6-dideoxy-alpha-D-galactose; GDP-4-dehydro-3,6-dideoxy-alpha-D-mannose; GDP-beta-L-colitose; GDP-4-amino-4,6-dideoxy-alpha-D-mannose; GDP-4-acetamido-4,6-dideoxy-alpha-D-mannose; dTDP-alpha-D-fucofuranose; UDP-2-acetamido-2,6-dideoxy-beta-L-talose; UDP-2-acetamido-2,6-dideoxy-beta-L-lyxo-4-hexulose; UDP-N-acetyl-beta-L-fucosamine; UDP-2-acetamido-2-deoxy-alpha-D-galacturonamide; UDP-2,3-dideoxy-2-acetamido-3-acetamidino-alpha-D-mannuronic acid; UDP-2-acetamido-4-(D-alanylamino)-2,4,6-trideoxy-alpha-D-glucopyranose; UDP-2-acetamido-4-(D-alanylamino)-2,4,6-trideoxy-alpha-D-mannopyranose; 2-Acetamido-4-(D-alanylamino)-2,4,6-trideoxy-D-mannopyranose; 5-N-Acetyl-7-N-(D-alanyl)-legionaminic acid; CMP-5-N-acetyl-7-N-(D-alanyl)-legionaminic acid; UDP-2,4-diacetamido-2,4,6-trideoxy-beta-L-idose; UDP-2,4-diacetamido-2,4,6-trideoxy-beta-L-gulose; 2,4-Diacetamido-2,4,6-trideoxy-beta-L-gulose; 5,7-Diacetamido-3,5,7,9-tetradeoxy-L-glycero-D-galacto-non-2-ulosonic acid; CMP-5,7-diacetamido-3,5,7,9-tetradeoxy-L-glycero-D-galacto-non-2-ulosonic acid; dTDP-3-acetamido-3,6-dideoxy-alpha-D-glucose; UDP-2-acetamido-2,6-dideoxy-beta-L-mannose; UDP-2-acetamido-2,6-dideoxy-beta-L-glucose; UDP-2-acetamido-2,6-dideoxy-alpha-D-galactose; UDP-2-acetamido-2,6-dideoxy-alpha-D-glucose; UDP-2,6-dideoxy-2-acetamidino-beta-L-galactose; UDP-4-amino-4,6-dideoxy-N-acetyl-beta-L-idosamine; GDP-N-formyl-alpha-D-perosamine; UDP-2-acetamido-4-amino-2,4,6-trideoxy-D-galactose; UDP-2-acetamido-2-deoxy-L-altruronic acid

This pathway is O-Antigen nucleotide sugar biosynthesis - Collinsella stercoris.
KEGG pathway cstc00541
Class: Metabolism > Glycan biosynthesis and metabolism

The O-antigen is a repetitive glycan polymer with a repeat unit of two to six sugar residues, and comprises the outermost and immunogenic domain of the lipopolysaccharide (map00540). Most of the sugar residues are derived from nucleotide sugars and the genes for their biosynthesis seem to be well conserved among Gram-negative bacterial species. They include UDP-sugars synthesized from Glc-1P via UDP-Glc or from GlcNAc-1P via UDP-GlcNAc, GDP-sugars synthesized from Fru-6P via GDP-Man, and dTDP-sugars and CDP-sugars synthesized from Glc-1P via dTDP-Glc and CDP-Glc, respectively. CMP-sugars are also synthesized from UDP-GlcNAc. The O-antigen nucleotide sugar biosynthesis genes often form gene clusters with glycosyltransferase genes and other processing genes such as for translocation and polymerization.

## Modules complete in this genome
- dTDP-L-Rha biosynthesis, Glc-1P => dTDP-L-Rha (M00793)
- UDP-L-FucNAc biosynthesis, UDP-GlcNAc => UDP-L-FucNAc (M00923)

## Related pathways
- Amino sugar and nucleotide sugar metabolism
